Secondary metabolism > terpenoids > mevalonate pathway > acetyl-CoA C-acyltransferase
Lotus japonicus, MapMan bin assignment (MapMan store resource 543)

Identifier: 9.1.1.1
Parent bin: Secondary metabolism > terpenoids > mevalonate pathway

Genes assigned to this bin (3):
- lotjagi1g1v0005300
- lotjagi4g1v0005700
- lotjagi6g1v0024400
